(R)-pantothenate biosynthesis in Arthrobacter nitrophenolicus

Class: Cofactor biosynthesis. Proteins placed by automatic annotation (unreviewed entries).

Sub-pathway: (R)-pantoate from 3-methyl-2-oxobutanoate
Step 1 of 2: 3-methyl-2-oxobutanoate hydroxymethyltransferase (EC 2.1.2.11). Genes: panB (G205_19878, L8TKF7)
  (6R)-5,10-methylene-5,6,7,8-tetrahydrofolate + 3-methyl-2-oxobutanoate + H2O = 2-dehydropantoate + (6S)-5,6,7,8-tetrahydrofolate [RHEA:11824]

Sub-pathway: beta-alanine from L-aspartate
Step 1 of 1: aspartate 1-decarboxylase (EC 4.1.1.11). Genes: panD (G205_14216, L8TQD8)
  L-aspartate + H(+) = beta-alanine + CO2 [RHEA:19497]

Sub-pathway: (R)-pantothenate from (R)-pantoate and beta-alanine
Step 1 of 1: pantoate--beta-alanine ligase (AMP-forming) (EC 6.3.2.1). Genes: panC (G205_15160, L8TRL2)
  (R)-pantoate + beta-alanine + ATP = (R)-pantothenate + AMP + diphosphate + H(+) [RHEA:10912]
